Reactions with no subsystem in Desulfovibrio legallii KHC7
Subsystem of AGORA2 Desulfovibrio legallii KHC7, a genome-scale metabolic model of Desulfovibrio legallii KHC7, version 2.01. It holds 7 reactions and 1 gene.

reaction | equation | compartment | EC | gene rule | PMID
ATPS4pp: ATP synthase (four protons for one ATP), periplasmatic | ADP [cytosol] + 4 H+ [periplasm] + phosphate [cytosol] => ATP [cytosol] + H2O [cytosol] + 3 H+ [cytosol] | several | - | - | -
CYTBD2pp: cytochrome oxidase bd (menaquinol-8: 2 protons), periplasmatic | 2 H+ [cytosol] + Menaquinol 8 [cytosol] + 0.5 O2 [cytosol] => H2O [cytosol] + 2 H+ [periplasm] + Menaquinone 8 [cytosol] | several | - | - | -
bio1 | 0.0079397 10-Formyltetrahydrofolate + 0.0079397 2-Demethylmenaquinone 8 + 0.0079397 5-Methyltetrahydrofolate + 0.0079397 acyl carrier protein + 0.0018061 Peptidoglycan polymer (n subunits) + 0.0079397 Adenosylcobalamin + 0.26756 L-alanine + 0.0079397 S-Adenosyl-L-methionine + 0.1934 L-arginine + 0.14833 L-asparagine + 0.14833 L-aspartate + 41.2914 ATP + 0.0079397 calcium(2+) + 0.0079397 Chloride + 0.0085871 cardiolipin (tetraoctadecanoyl, n-C18:0) + 0.0085871 cardiolipin (14-methyl-hexadecanoyl, anteiso-C17) + 0.0085871 cardiolipin (15-methyl-hexadecanoyl, iso-C17) + 0.0079397 CoA + 0.0079397 Co2+ + 0.025039 core oligosaccharide lipid A + 0.026124 CTP + 0.0079397 Cu2+ + 0.056954 L-cysteine + 0.009458 dATP + 0.017411 dCTP + 0.017411 dGTP + DNA replication + 0.02504 dTDP-L-rhamnose + 0.009458 dTTP + 0.0079397 FAD + 0.0079397 Fe2+ + 0.0079397 Fe3+ + 0.261 L-glutamine + 0.261 L-glutamate + 0.40933 Glycine + 0.0079397 Reduced glutathione + 0.042403 GTP + 41.257 H+ + 0.081948 L-histidine + 0.27043 L-isoleucine + 0.0079397 potassium + 0.34746 L-leucine + 0.3237 L-lysine + 0.1135 L-methionine + 0.0079397 magnesium + 0.0079397 Mn2+ + 0.0079397 Menaquinone 8 + 0.0079397 NAD+ + 0.0079397 NADP+ + 0.0085871 phosphatidylethanolamine (dioctadecanoyl, n-C18:0) + 0.0085871 Phosphatidylethanolamine (14-methyl-hexadecanoyl, anteiso-C17) + 0.0085871 Phosphatidylethanolamine (15-methyl-hexadecanoyl, iso-C17) + 0.0085871 Phosphatidylglycerol (dioctadecanoyl, n-C18:0) + 0.0085871 Phosphatidylglycerol (14-methyl-hexadecanoyl, anteiso-C17) + 0.0085871 Phosphatidylglycerol (15-methyl-hexadecanoyl, iso-C17) + 0.17619 L-phenylalanine + 0.0079397 Protoheme + 0.16103 L-proline + Protein biosynthesis + 0.0079397 Putrescine + 0.0079397 Pyridoxal 5-phosphate + 0.0079397 Ubiquinone-8 + 0.0079397 Riboflavin + RNA transcription + 0.21675 L-serine + 0.0079397 Siroheme + 0.0079397 sulfate + 0.0079397 Spermidine + 0.0079397 5,6,7,8-Tetrahydrofolate + 0.0079397 Thiamine diphosphate + 0.18684 L-threonine + 0.054496 L-tryptophan + 0.11104 L-tyrosine + 0.0018061 Undecaprenyl diphosphate + 0.028225 UTP + 0.30772 L-valine + 0.0079397 Zinc => 0.0072242 Peptidoglycan polymer (n-1 subunits) + 41.257 ADP + 0.0079397 apoprotein + Produced biomass + 0.0079397 Cobinamide + 0.0079397 5,6-Dimethylbenzimidazole + 45.354 H2O + 41.2491 phosphate + 0.18488 Diphosphate | cytosol | - | - | -
CYTBDpp: cytochrome oxidase bd (ubiquinol-8: 2 protons), periplasmatic | 2 H+ [cytosol] + 0.5 O2 [cytosol] + Ubiquinol-8 [cytosol] => H2O [cytosol] + 2 H+ [periplasm] + Ubiquinone-8 [cytosol] | several | - | - | -
FDH2pp: formate dehydrogenase (quinone-8: 2 protons), periplasmatic | Formate [cytosol] + 3 H+ [cytosol] + Ubiquinone-8 [cytosol] => CO2 [cytosol] + 2 H+ [periplasm] + Ubiquinol-8 [cytosol] | several | - | - | -
HYD1pp: hydrogenase (ubiquinone-8: 2 protons), periplasmatic | Hydrogen [cytosol] + 2 H+ [cytosol] + Ubiquinone-8 [cytosol] => 2 H+ [periplasm] + Ubiquinol-8 [cytosol] | several | - | - | -
NTRIR5: Cytochrome c nitrite reductase | 6 Ferricytochrome c + 2 H2O + Ammonium <=> 6 Ferrocytochrome C + 8 H+ + Nitrite | cytosol | 1.7.2.2 | BLS55_RS09170 | -